Pathway: Selenocompound metabolism - Rossellomorea vietnamensis
KEGG pathway bvq00450
Organism: Rossellomorea vietnamensis (Prokaryotes > Bacteria > Bacilli > Rossellomorea)
Projected from a reference pathway through KEGG orthologs, so not all of it need apply to this organism.
Class: Metabolism > Metabolism of other amino acids

[Reactions]
* L-Selenocysteine => L-Alanine + Hydrogen selenide. L-Selenocysteine + Reduced acceptor <=> Hydrogen selenide + L-Alanine + Acceptor (R03599, EC 4.4.1.16). Catalysed by cysteine desulfurase / selenocysteine lyase: sufS (FHE72_19770).
* Hydrogen selenide => Selenophosphoric acid. ATP + Hydrogen selenide + H2O <=> AMP + Selenophosphoric acid + Orthophosphate (R03595, EC 2.7.9.3). Catalysed by selenide, water dikinase: selD (FHE72_11915).
* L-Seryl-tRNA(Sec) + Selenophosphoric acid => L-Selenocysteinyl-tRNA(Sec). L-Seryl-tRNA(Sec) + Selenophosphoric acid <=> L-Selenocysteinyl-tRNA(Sec) + Orthophosphate (R08219, EC 2.9.1.1). Catalysed by L-seryl-tRNA(Ser) seleniumtransferase: FHE72_11930.
* Selenate => Adenylyl selenate. ATP + Selenate <=> Diphosphate + Adenylyl selenate (R04929, EC 2.7.7.4). Catalysed by sulfate adenylyltransferase: sat (FHE72_10310).
* L-Selenocystathionine => Selenohomocysteine. L-Selenocystathionine + H2O <=> Selenohomocysteine + Ammonia + Pyruvate (R04941, EC 4.4.1.13). Catalysed by cysteine-S-conjugate beta-lyase: FHE72_19455, FHE72_22820.
* Selenohomocysteine => L-Selenomethionine. Selenohomocysteine + 5-Methyltetrahydropteroyltri-L-glutamate <=> L-Selenomethionine + Tetrahydropteroyltri-L-glutamate (R09365, EC 2.1.1.13). Catalysed by 5-methyltetrahydrofolate--homocysteine methyltransferase: metH (FHE72_10695); methionine synthase / methylenetetrahydrofolate reductase (NADH): FHE72_10690.
* L-Selenomethionine => Methaneselenol. L-Selenomethionine + H2O <=> Methaneselenol + Ammonia + 2-Oxobutanoate (R04770, EC 4.4.1.11). Catalysed by methionine-gamma-lyase: megL (FHE72_18110).
* L-Selenomethionine => Selenomethionyl-tRNA(Met). ATP + L-Selenomethionine + tRNA(Met) <=> AMP + Diphosphate + Selenomethionyl-tRNA(Met) (R04773, EC 6.1.1.10). Catalysed by methionyl-tRNA synthetase: metG (FHE72_00270), FHE72_13070.
* Selenite => Hydrogen selenide. Hydrogen selenide + 3 NADP+ + 3 H2O <=> Selenite + 3 NADPH + 5 H+ (R03596, EC 1.8.1.9). Catalysed by thioredoxin reductase (NADPH): trxB (FHE72_20570).
* Methylselenic acid => Methaneselenol. 2 NADPH + 2 H+ + Methylselenic acid <=> 2 NADP+ + 2 H2O + Methaneselenol (R09372, EC 1.8.1.9). Catalysed by thioredoxin reductase (NADPH): trxB.
